A KEGG organism pathway
Organism: Kluyvera cryocrescens (Prokaryotes > Bacteria > Enterobacteria > Kluyvera)
Genes are placed on KEGG's reference pathway by orthology. The organism may not use every step.

Reaction sequence 1:
1. D-Glyceraldehyde 3-phosphate + Pyruvate <=> 1-Deoxy-D-xylulose 5-phosphate. Pyruvate + D-Glyceraldehyde 3-phosphate <=> 1-Deoxy-D-xylulose 5-phosphate + CO2 (R05636, EC 2.2.1.7). Catalysed by 1-deoxy-D-xylulose-5-phosphate synthase: dxs (RIN60_17615).
2. 1-Deoxy-D-xylulose 5-phosphate => 2-C-Methyl-D-erythritol 4-phosphate. 2-C-Methyl-D-erythritol 4-phosphate + NADP+ <=> 1-Deoxy-D-xylulose 5-phosphate + NADPH + H+ (R05688, EC 1.1.1.267). Catalysed by 1-deoxy-D-xylulose-5-phosphate reductoisomerase: ispC (RIN60_18560).
3. 2-C-Methyl-D-erythritol 4-phosphate => 4-(Cytidine 5'-diphospho)-2-C-methyl-D-erythritol. 2-C-Methyl-D-erythritol 4-phosphate + CTP <=> 4-(Cytidine 5'-diphospho)-2-C-methyl-D-erythritol + Diphosphate (R05633, EC 2.7.7.60). Catalysed by 2-C-methyl-D-erythritol 4-phosphate cytidylyltransferase: ispD (RIN60_04815).
4. 4-(Cytidine 5'-diphospho)-2-C-methyl-D-erythritol => 2-Phospho-4-(cytidine 5'-diphospho)-2-C-methyl-D-erythritol. 4-(Cytidine 5'-diphospho)-2-C-methyl-D-erythritol + ATP <=> 2-Phospho-4-(cytidine 5'-diphospho)-2-C-methyl-D-erythritol + ADP (R05634, EC 2.7.1.148). Catalysed by 4-diphosphocytidyl-2-C-methyl-D-erythritol kinase: ispE (RIN60_09845).
5. 2-Phospho-4-(cytidine 5'-diphospho)-2-C-methyl-D-erythritol => 2-C-Methyl-D-erythritol 2,4-cyclodiphosphate. 2-Phospho-4-(cytidine 5'-diphospho)-2-C-methyl-D-erythritol <=> 2-C-Methyl-D-erythritol 2,4-cyclodiphosphate + CMP (R05637, EC 4.6.1.12). Catalysed by 2-C-methyl-D-erythritol 2,4-cyclodiphosphate synthase: ispF (RIN60_04820).
6. 2-C-Methyl-D-erythritol 2,4-cyclodiphosphate => 1-Hydroxy-2-methyl-2-butenyl 4-diphosphate. 2-C-Methyl-D-erythritol 2,4-cyclodiphosphate + 2 Reduced ferredoxin <=> 1-Hydroxy-2-methyl-2-butenyl 4-diphosphate + H2O + 2 Oxidized ferredoxin (R08689, EC 1.17.7.1). Catalysed by (E)-4-hydroxy-3-methylbut-2-enyl-diphosphate synthase: ispG (RIN60_06345). Alternatively: 1-Hydroxy-2-methyl-2-butenyl 4-diphosphate + H2O + Oxidized flavodoxin <=> 2-C-Methyl-D-erythritol 2,4-cyclodiphosphate + Reduced flavodoxin (R10859, EC 1.17.7.3). Catalysed by (E)-4-hydroxy-3-methylbut-2-enyl-diphosphate synthase: ispG.
7. 1-Hydroxy-2-methyl-2-butenyl 4-diphosphate => Isopentenyl diphosphate. 1-Hydroxy-2-methyl-2-butenyl 4-diphosphate + 2 Reduced ferredoxin + 2 H+ <=> Isopentenyl diphosphate + 2 Oxidized ferredoxin + H2O (R05884, EC 1.17.7.4). Catalysed by 4-hydroxy-3-methylbut-2-en-1-yl diphosphate reductase: ispH (RIN60_19310).
8. Isopentenyl diphosphate <=> Dimethylallyl diphosphate (R01123, EC 5.3.3.2). Catalysed by isopentenyl-diphosphate Delta-isomerase: idi (RIN60_04085).

Reaction sequence 2 (genes listed for only part of it):
1. Dimethylallyl diphosphate + Isopentenyl diphosphate => Geranyl diphosphate. Dimethylallyl diphosphate + Isopentenyl diphosphate <=> Diphosphate + Geranyl diphosphate (R01658, EC 2.5.1.1). Catalysed by farnesyl diphosphate synthase: ispA (RIN60_17610).
2. Geranyl diphosphate + Isopentenyl diphosphate => trans,trans-Farnesyl diphosphate. Geranyl diphosphate + Isopentenyl diphosphate <=> Diphosphate + trans,trans-Farnesyl diphosphate (R02003, EC 2.5.1.10). Catalysed by farnesyl diphosphate synthase: ispA.
3. trans,trans-Farnesyl diphosphate + Isopentenyl diphosphate => Geranylgeranyl diphosphate. Reaction R02061. No gene is listed for this step.

Further reactions:
* Acetyl-CoA <=> Acetoacetyl-CoA. 2 Acetyl-CoA <=> CoA + Acetoacetyl-CoA (R00238, EC 2.3.1.9). Catalysed by acetyl-CoA C-acetyltransferase: RIN60_04250.
* trans-Anhydromevalonate 5-phosphate => Isopentenyl phosphate. trans-Anhydromevalonate 5-phosphate <=> Isopentenyl phosphate + CO2 (R12895, EC 4.1.1.126). Catalysed by flavin prenyltransferase: RIN60_04095, RIN60_04855, RIN60_07115.
* 1-Hydroxy-2-methyl-2-butenyl 4-diphosphate => Dimethylallyl diphosphate. Dimethylallyl diphosphate + 2 Oxidized ferredoxin + H2O <=> 1-Hydroxy-2-methyl-2-butenyl 4-diphosphate + 2 Reduced ferredoxin + 2 H+ (R08210, EC 1.17.7.4). Catalysed by 4-hydroxy-3-methylbut-2-en-1-yl diphosphate reductase: ispH.
* trans,trans-Farnesyl diphosphate => di-trans,poly-cis-Undecaprenyl diphosphate. trans,trans-Farnesyl diphosphate + 8 Isopentenyl diphosphate <=> di-trans,poly-cis-Undecaprenyl diphosphate + 8 Diphosphate (R06447, EC 2.5.1.31). Catalysed by undecaprenyl diphosphate synthase: ispU (RIN60_18555).
* trans,trans-Farnesyl diphosphate => all-trans-Octaprenyl diphosphate. trans,trans-Farnesyl diphosphate + 5 Isopentenyl diphosphate <=> all-trans-Octaprenyl diphosphate + 5 Diphosphate (R09248, EC 2.5.1.90). Catalysed by octaprenyl-diphosphate synthase: ispB (RIN60_02670).

This pathway is Terpenoid backbone biosynthesis - Kluyvera cryocrescens.
KEGG pathway kcy00900
Class: Metabolism > Metabolism of terpenoids and polyketides

Modules complete in this genome:
* C10-C20 isoprenoid biosynthesis, bacteria (M00364)
* C5 isoprenoid biosynthesis, non-mevalonate pathway (M00096)
